# autosomal recessive cutis laxa type IIIA

Organism: Mus musculus
Source: Rat Genome Database disease ontology annotations
Evidence codes: ISO sequence orthology

A autosomal recessive cutis laxa type III that has material basis in homozygous mutation in the ALDH18A1 gene on chromosome 10q24.

Genes annotated directly (1):
- Aldh18a1 (aldehyde dehydrogenase 18 family, member A1): ISO from OMIM; ISO from ClinVar PMID:16199547; ISO PMID:25077174

Identifier: DOID:0070132
Synonyms: ALDH18A1-RELATED DE BARSY SYNDROME; ARCL3A; CUTIS LAXA-CORNEAL CLOUDING-OLIGOPHRENIA SYNDROME; DE BARSY SYNDROME A
Parent terms: is a autosomal recessive cutis laxa type III
